Organism: Streptomyces scabiei 87.22. Proteins placed by automatic annotation (unreviewed entries).

Sub-pathway: isopentenyl diphosphate from 1-deoxy-D-xylulose 5-phosphate
Step 1 of 6: 1-deoxy-D-xylulose-5-phosphate reductoisomerase (EC 1.1.1.267). Genes: dxr (SCAB_25481, C9Z262)
  2-C-methyl-D-erythritol 4-phosphate + NADP(+) = 1-deoxy-D-xylulose 5-phosphate + NADPH + H(+) [RHEA:13717]
Step 2 of 6: 2-C-methyl-D-erythritol 4-phosphate cytidylyltransferase (EC 2.7.7.60). Genes: ispD (SCAB_50091, C9ZH30)
  2-C-methyl-D-erythritol 4-phosphate + CTP + H(+) = 4-CDP-2-C-methyl-D-erythritol + diphosphate [RHEA:13429]
Step 3 of 6: 4-(cytidine 5'-diphospho)-2-C-methyl-D-erythritol kinase (EC 2.7.1.148). Genes: ispE (SCAB_53871, C9YXY5)
  4-CDP-2-C-methyl-D-erythritol + ATP = 4-CDP-2-C-methyl-D-erythritol 2-phosphate + ADP + H(+) [RHEA:18437]
Step 4 of 6: 2-C-methyl-D-erythritol 2,4-cyclodiphosphate synthase (EC 4.6.1.12). Genes: ispF (SCAB_50101, C9ZH31)
  4-CDP-2-C-methyl-D-erythritol 2-phosphate = 2-C-methyl-D-erythritol 2,4-cyclic diphosphate + CMP [RHEA:23864]
Step 5 of 6: (E)-4-hydroxy-3-methylbut-2-enyl-diphosphate synthase (flavodoxin) (EC 1.17.7.3). Genes: gcpE (SCAB_25451, C9Z260), ispG (SCAB_12921, C9Z6R0)
  (2E)-4-hydroxy-3-methylbut-2-enyl diphosphate + oxidized [flavodoxin] + H2O + 2 H(+) = 2-C-methyl-D-erythritol 2,4-cyclic diphosphate + reduced [flavodoxin] [RHEA:43604]
Step 6 of 6: 4-hydroxy-3-methylbut-2-enyl diphosphate reductase (EC 1.17.7.4). Genes: ispH (SCAB_33471, C9ZF60)
  dimethylallyl diphosphate + 2 oxidized [2Fe-2S]-[ferredoxin] + H2O = (2E)-4-hydroxy-3-methylbut-2-enyl diphosphate + 2 reduced [2Fe-2S]-[ferredoxin] + 2 H(+) [RHEA:24825]
  isopentenyl diphosphate + 2 oxidized [2Fe-2S]-[ferredoxin] + H2O = (2E)-4-hydroxy-3-methylbut-2-enyl diphosphate + 2 reduced [2Fe-2S]-[ferredoxin] + 2 H(+) [RHEA:24488]

Pathway: isopentenyl diphosphate biosynthesis via DXP pathway (isoprenoid biosynthesis) in Streptomyces scabiei 87.22.
